Carnitine biosynthesis in Zopfia rhizophila CBS 207.26

Class: Amine and polyamine biosynthesis. Proteins placed by automatic annotation (unreviewed entries).

Member: trimethyllysine dioxygenase (EC 1.14.11.8). Genes: K469DRAFT_642143 (A0A6A6DK86)
  N(6),N(6),N(6)-trimethyl-L-lysine + 2-oxoglutarate + O2 = (3S)-3-hydroxy-N(6),N(6),N(6)-trimethyl-L-lysine + succinate + CO2 [RHEA:14181]
